MapMan bin: Protein homeostasis > ubiquitin-proteasome system > membrane-associated protein degradation > ER-associated protein degradation (ERAD) > HRD1 E3 ubiquitin ligase complex > adaptor protein component HRD3
Species: Zoysia japonica ssp. nagirizaki
Database: MapMan bin assignment (PLAZA 5.0)
Identifier: 19.2.4.2.1.3
Parent bin: Protein homeostasis > ubiquitin-proteasome system > membrane-associated protein degradation > ER-associated protein degradation (ERAD) > HRD1 E3 ubiquitin ligase complex

Genes assigned to this bin (2):
- Zjn_sc00002.1.g07420.1.sm.mkhc
- Zjn_sc00003.1.g05980.1.am.mkhc
